EPO receptor signaling
Danio rerio pathway, WikiPathways WP581
This pathway was inferred from Homo sapiens pathway WP581.gpml (WP581_r137892) with a 97.0% conversion rate.
Classified as: oxidative phosphorylation pathway; erythropoietin signaling pathway

The erythropoietin receptor is a 66 kDa peptide and is a member of the cytokine receptor family. The receptor is tyrosine phosphorylated upon binding by erythropoietin and associates with and activates the tyrosine kinase, JAK2, which activates different intracellular pathways including: Ras/MAP kinase, phosphatidylinositol 3-kinase and STAT transcription factors. The stimulated erythropoietin receptor appears to have a role in erythroid cell survival. Defects in the erythropoietin receptor may produce erythroleukemia and familial erythrocytosis. Source: Wikipedia

This pathway is based on ScienceSlides.

Proteins on this pathway have targeted assays available via the CPTAC Assay Portal

Interactions (the order is not curated; it follows the arrows of the diagram):
1. epob leads to il4r.2
2. ptprub inhibits jak2b
3. jak2b leads to P; P (2xstat1a complex)
4. P (grb2a:raf1a:sos1:irs2b:jak2b:irs1:rasa1a complex) leads to map2k1
5. P leads to P; P (2xstat5a complex)
6. socs1a:cish (cisha) complex inhibits jak2b
7. P leads to P; P (2xstat3 complex)

Genes and proteins (24): il4r.2, jak2b, src, pik3cg, grb2a, epob, shc1, pdk1, stat1a, mapk3, map2k1, map2k2a, LO018430.2, mapk1, socs1a, stat5a, cisha, stat3, ptprub, raf1a, sos1, irs2b, irs1, rasa1a

References:
- Lacombe C et al. (1999) The molecular biology of erythropoietin. Nephrol Dial Transplant. PMID 10334664
- Zhu Y et al. (1994) The molecular physiology of erythropoietin and the erythropoietin receptor. Curr Opin Hematol. PMID 9371269